ARTN
Organism: Canis lupus familiaris

Receptors in cell-cell communication lists:
1. CDC23: listed by ConnectomeDB2025; inferred from the human pair; PMID 30853893, 9883723
2. GFRA1: listed by ConnectomeDB2025; inferred from the human pair; PMID 9883723
3. NCAM1: listed by ConnectomeDB2025; inferred from the human pair; PMID 30853893
4. RET: listed by ConnectomeDB2025; inferred from the human pair; PMID 30853893, 9883723
5. SDC3: listed by ConnectomeDB2025; inferred from the human pair; PMID 21200028